Cell Envelope Biosynthesis in Cryptosporangium arvum DSM 44712
Subsystem of EMBL GEMs Cryptosporangium arvum DSM 44712, a genome-scale metabolic model of Cryptosporangium arvum DSM 44712. It holds 117 reactions and 52 genes.
The model file names no subsystems; reactions are grouped by the subsystem or pathway that their identifiers have in BiGG, VMH, KEGG or MetaCyc, so a group may be only a fragment of its pathway.

reaction | equation | compartment | EC | gene rule | PMID
3-oxoacyl-[acyl-carrier-protein] reductase (n-C4:0) | Acetoacetyl-ACP + H+ + NADPH ⇌ (3R)-3-Hydroxyacyl-[acyl-carrier protein] + NADP+ | cytosol | 1.1.1.100 | WP_035851031.1 or WP_035857515.1 or WP_035857639.1 or WP_035860925.1 or WP_035866106.1 or WP_035867225.1 | -
3-hydroxyacyl-[acyl-carrier-protein] dehydratase (n-C4:0) | (3R)-3-Hydroxyacyl-[acyl-carrier protein] → But-2-enoyl-[acyl-carrier protein] + H2O | cytosol | 4.2.1.58 | - | -
Enoyl-[acyl-carrier-protein] reductase (NADH) (n-C4:0) | But-2-enoyl-[acyl-carrier protein] + H+ + NADH → Butyryl-ACP (n-C4:0ACP) + NAD+ | cytosol | 2.3.1.- | WP_035852960.1 | -
3-oxoacyl-[acyl-carrier-protein] synthase (n-C6:0) | Butyryl-ACP (n-C4:0ACP) + H+ + Malonyl-[acyl-carrier protein] → 3-Oxohexanoyl-[acyl-carrier protein] + Acyl carrier protein + CO2 | cytosol | 2.3.1.86 | WP_035849847.1 | -
3-oxoacyl-[acyl-carrier-protein] reductase (n-C6:0) | 3-Oxohexanoyl-[acyl-carrier protein] + H+ + NADPH ⇌ (R)-3-Hydroxyhexanoyl-[acyl-carrier protein] + NADP+ | cytosol | 2.3.1.86 | WP_035851031.1 or WP_035857515.1 or WP_035857639.1 or WP_035860925.1 or WP_035866106.1 or WP_035867225.1 | -
3-hydroxyacyl-[acyl-carrier-protein] dehydratase (n-C6:0) | (R)-3-Hydroxyhexanoyl-[acyl-carrier protein] → H2O + Trans-Hex-2-enoyl-[acyl-carrier protein] | cytosol | 4.2.1.59 | - | -
Enoyl-[acyl-carrier-protein] reductase (NADH) (n-C6:0) | H+ + NADH + Trans-Hex-2-enoyl-[acyl-carrier protein] → Hexanoyl-ACP (n-C6:0ACP) + NAD+ | cytosol | 2.3.1.- | WP_035852960.1 | -
3-oxoacyl-[acyl-carrier-protein] synthase (n-C8:0) | H+ + Hexanoyl-ACP (n-C6:0ACP) + Malonyl-[acyl-carrier protein] → 3-Oxooctanoyl-[acyl-carrier protein] + Acyl carrier protein + CO2 | cytosol | 2.3.1.86 | WP_035849847.1 | -
3-oxoacyl-[acyl-carrier-protein] reductase (n-C8:0) | 3-Oxooctanoyl-[acyl-carrier protein] + H+ + NADPH ⇌ (R)-3-Hydroxyoctanoyl-[acyl-carrier protein] + NADP+ | cytosol | 2.3.1.86 | WP_035851031.1 or WP_035857515.1 or WP_035857639.1 or WP_035860925.1 or WP_035866106.1 or WP_035867225.1 | -
3-hydroxyacyl-[acyl-carrier-protein] dehydratase (n-C8:0) | (R)-3-Hydroxyoctanoyl-[acyl-carrier protein] → H2O + Trans-Oct-2-enoyl-[acyl-carrier protein] | cytosol | 4.2.1.59 | - | -
Enoyl-[acyl-carrier-protein] reductase (NADH) (n-C8:0) | H+ + NADH + Trans-Oct-2-enoyl-[acyl-carrier protein] → NAD+ + Octanoyl-ACP (n-C8:0ACP) | cytosol | 2.3.1.- | WP_035852960.1 | -
3-oxoacyl-[acyl-carrier-protein] synthase (n-C10:0) | H+ + Malonyl-[acyl-carrier protein] + Octanoyl-ACP (n-C8:0ACP) → 3-Oxodecanoyl-[acyl-carrier protein] + Acyl carrier protein + CO2 | cytosol | 2.3.1.86 | WP_035849847.1 | -
3-oxoacyl-[acyl-carrier-protein] reductase (n-C10:0) | 3-Oxodecanoyl-[acyl-carrier protein] + H+ + NADPH ⇌ (R)-3-Hydroxydecanoyl-[acyl-carrier protein] + NADP+ | cytosol | 2.3.1.86 | WP_035851031.1 or WP_035857515.1 or WP_035857639.1 or WP_035860925.1 or WP_035866106.1 or WP_035867225.1 | -
3-hydroxyacyl-[acyl-carrier-protein] dehydratase (n-C10:0) | (R)-3-Hydroxydecanoyl-[acyl-carrier protein] → H2O + Trans-Dec-2-enoyl-[acyl-carrier protein] | cytosol | 4.2.1.59 | - | -
Enoyl-[acyl-carrier-protein] reductase (NADH) (n-C10:0) | H+ + NADH + Trans-Dec-2-enoyl-[acyl-carrier protein] → Decanoyl-ACP (n-C10:0ACP) + NAD+ | cytosol | 2.3.1.- | WP_035852960.1 | -
3-oxoacyl-[acyl-carrier-protein] synthase (n-C12:0) | Decanoyl-ACP (n-C10:0ACP) + H+ + Malonyl-[acyl-carrier protein] → 3-Oxododecanoyl-[acyl-carrier protein] + Acyl carrier protein + CO2 | cytosol | 2.3.1.86 | WP_035849847.1 | -
3-oxoacyl-[acyl-carrier-protein] reductase (n-C12:0) | 3-Oxododecanoyl-[acyl-carrier protein] + H+ + NADPH ⇌ (R)-3-Hydroxydodecanoyl-[acyl-carrier protein] + NADP+ | cytosol | 2.3.1.86 | WP_035851031.1 or WP_035857515.1 or WP_035857639.1 or WP_035860925.1 or WP_035866106.1 or WP_035867225.1 | -
3-hydroxyacyl-[acyl-carrier-protein] dehydratase (n-C12:0) | (R)-3-Hydroxydodecanoyl-[acyl-carrier protein] → H2O + Trans-Dodec-2-enoyl-[acyl-carrier protein] | cytosol | 4.2.1.59 | - | -
Enoyl-[acyl-carrier-protein] reductase (NADH) (n-C12:0) | H+ + NADH + Trans-Dodec-2-enoyl-[acyl-carrier protein] → Dodecanoyl-ACP (n-C12:0ACP) + NAD+ | cytosol | 2.3.1.- | WP_035852960.1 | -
3-oxoacyl-[acyl-carrier-protein] synthase (n-C14:0) | Dodecanoyl-ACP (n-C12:0ACP) + H+ + Malonyl-[acyl-carrier protein] → 3-Oxotetradecanoyl-[acyl-carrier protein] + Acyl carrier protein + CO2 | cytosol | 2.3.1.86 | WP_035849847.1 | -
3-oxoacyl-[acyl-carrier-protein] reductase (n-C14:0) | 3-Oxotetradecanoyl-[acyl-carrier protein] + H+ + NADPH ⇌ (R)-3-Hydroxytetradecanoyl-[acyl-carrier protein] + NADP+ | cytosol | 2.3.1.86 | WP_035851031.1 or WP_035857515.1 or WP_035857639.1 or WP_035860925.1 or WP_035866106.1 or WP_035867225.1 | -
3-hydroxyacyl-[acyl-carrier-protein] dehydratase (n-C14:0) | (R)-3-Hydroxytetradecanoyl-[acyl-carrier protein] → H2O + Trans-Tetradec-2-enoyl-[acyl-carrier protein] | cytosol | 4.2.1.59 | - | -
Enoyl-[acyl-carrier-protein] reductase (NADH) (n-C14:0) | H+ + NADH + Trans-Tetradec-2-enoyl-[acyl-carrier protein] → Myristoyl-ACP (n-C14:0ACP) + NAD+ | cytosol | 2.3.1.- | WP_035852960.1 | -
3-oxoacyl-[acyl-carrier-protein] synthase (n-C16:0) | H+ + Malonyl-[acyl-carrier protein] + Myristoyl-ACP (n-C14:0ACP) → 3-Oxohexadecanoyl-[acyl-carrier protein] + Acyl carrier protein + CO2 | cytosol | 2.3.1.86 | WP_035849847.1 | -
3-oxoacyl-[acyl-carrier-protein] reductase (n-C16:0) | 3-Oxohexadecanoyl-[acyl-carrier protein] + H+ + NADPH ⇌ R-3-hydroxypalmitoyl-[acyl-carrier protein] + NADP+ | cytosol | 2.3.1.86 | WP_035851031.1 or WP_035857515.1 or WP_035857639.1 or WP_035860925.1 or WP_035866106.1 or WP_035867225.1 | -
3-hydroxyacyl-[acyl-carrier-protein] dehydratase (n-C16:0) | R-3-hydroxypalmitoyl-[acyl-carrier protein] → H2O + Trans-Hexadec-2-enoyl-[acyl-carrier protein] | cytosol | 4.2.1.59 | - | -
Enoyl-[acyl-carrier-protein] reductase (NADH) (n-C16:0) | H+ + NADH + Trans-Hexadec-2-enoyl-[acyl-carrier protein] → NAD+ + Palmitoyl-ACP (n-C16:0ACP) | cytosol | 1.3.1.9 | WP_035852960.1 | -
3-oxoacyl-[acyl-carrier-protein] synthase (n-C18:0) | H+ + Malonyl-[acyl-carrier protein] + Palmitoyl-ACP (n-C16:0ACP) → 3-Oxooctadecanoyl-[acyl-carrier protein] + Acyl carrier protein + CO2 | cytosol | 2.3.1.41 | WP_035849847.1 | -
3-oxoacyl-[acyl-carrier-protein] reductase (n-C18:0) | 3-Oxooctadecanoyl-[acyl-carrier protein] + H+ + NADPH ⇌ (R)-3-Hydroxyoctadecanoyl-[acyl-carrier protein] + NADP+ | cytosol | 1.1.1.100 | WP_035851031.1 or WP_035857515.1 or WP_035857639.1 or WP_035860925.1 or WP_035866106.1 or WP_035867225.1 | -
3-hydroxyacyl-[acyl-carrier-protein] dehydratase (n-C18:0) | (R)-3-Hydroxyoctadecanoyl-[acyl-carrier protein] → H2O + Trans-octadec-2-enoyl-[acyl-carrier protein] | cytosol | 4.2.1.61 | - | -
Enoyl-[acyl-carrier-protein] reductase (NADH) (n-C18:0) | H+ + NADH + Trans-octadec-2-enoyl-[acyl-carrier protein] → NAD+ + Octadecanoyl-ACP (n-C18:0ACP) | cytosol | 1.3.1.9 | WP_035852960.1 | -
Acyl-[acyl-carrier-protein] synthetase (n-C14:0) | Acyl carrier protein + ATP + Tetradecanoate (n-C14:0) → AMP + Myristoyl-ACP (n-C14:0ACP) + Diphosphate | cytosol | 6.2.1.20 | WP_084701072.1 | -
Acyl-[acyl-carrier-protein] synthetase  (n-C14:1) | Acyl carrier protein + ATP + Tetradecenoate (n-C14:1) → AMP + Diphosphate + Cis-tetradec-7-enoyl-[acyl-carrier protein] (n-C14:1) | cytosol | 6.2.1.20 | WP_084701072.1 | -
3-oxoacyl-[acyl-carrier-protein] synthase (n-C16:1) | H+ + Malonyl-[acyl-carrier protein] + Cis-tetradec-7-enoyl-[acyl-carrier protein] (n-C14:1) → 3-oxo-cis-palm-9-eoyl-[acyl-carrier protein] + Acyl carrier protein + CO2 | cytosol | 2.3.1.41 | WP_035849847.1 | -
3-oxoacyl-[acyl-carrier-protein] reductase (n-C16:1) | 3-oxo-cis-palm-9-eoyl-[acyl-carrier protein] + H+ + NADPH → (R)-3-hydroxy-cis-palm-9-eoyl-[acyl-carrier protein] + NADP+ | cytosol | 1.1.1.100 | WP_035851031.1 or WP_035857515.1 or WP_035857639.1 or WP_035860925.1 or WP_035866106.1 or WP_035867225.1 | -
3-hydroxyacyl-[acyl-carrier-protein] dehydratase (n-C16:1) | (R)-3-hydroxy-cis-palm-9-eoyl-[acyl-carrier protein] → H2O + Trans-3-cis-9-palmitoleoyl-[acyl-carrier protein] | cytosol | 4.2.1.61 | - | -
Enoyl-[acyl-carrier-protein] reductase (NADH) (n-C16:1) | H+ + NADH + Trans-3-cis-9-palmitoleoyl-[acyl-carrier protein] → Cis-hexadec-9-enoyl-[acyl-carrier protein] (n-C16:1) + NAD+ | cytosol | 1.3.1.9 | WP_035852960.1 | -
3-oxoacyl-[acyl-carrier-protein] synthase (n-C18:1) | H+ + Cis-hexadec-9-enoyl-[acyl-carrier protein] (n-C16:1) + Malonyl-[acyl-carrier protein] → 3-oxo-cis-vacc-11-enoyl-[acyl-carrier protein] + Acyl carrier protein + CO2 | cytosol | 2.3.1.179 | WP_035849847.1 | -
3-oxoacyl-[acyl-carrier-protein] reductase (n-C18:1) | 3-oxo-cis-vacc-11-enoyl-[acyl-carrier protein] + H+ + NADPH → (R)-3-hydroxy-cis-vacc-11-enoyl-[acyl-carrier protein] + NADP+ | cytosol | 1.1.1.100 | WP_035851031.1 or WP_035857515.1 or WP_035857639.1 or WP_035860925.1 or WP_035866106.1 or WP_035867225.1 | -
3-hydroxyacyl-[acyl-carrier-protein] dehydratase (n-C18:1) | (R)-3-hydroxy-cis-vacc-11-enoyl-[acyl-carrier protein] → H2O + Trans-3-cis-11-vacceoyl-[acyl-carrier protein] | cytosol | 4.2.1.61 | - | -
Enoyl-[acyl-carrier-protein] reductase (NADH) (n-C18:1) | H+ + NADH + Trans-3-cis-11-vacceoyl-[acyl-carrier protein] → NAD+ + Cis-octadec-11-enoyl-[acyl-carrier protein] (n-C18:1) | cytosol | 1.3.1.9 | WP_035852960.1 | -
Acyl-[acyl-carrier-protein] synthetase  (n-C16:0) | Acyl carrier protein + ATP + Hexadecanoate (n-C16:0) → AMP + Palmitoyl-ACP (n-C16:0ACP) + Diphosphate | cytosol | 6.2.1.20 | WP_084701072.1 | -
Acyl-[acyl-carrier-protein] synthetase  (n-C16:1) | Acyl carrier protein + ATP + Hexadecenoate (n-C16:1) → AMP + Cis-hexadec-9-enoyl-[acyl-carrier protein] (n-C16:1) + Diphosphate | cytosol | - | WP_084701072.1 | -
Acyl-[acyl-carrier-protein] synthetase  (n-C18:1) | Acyl carrier protein + ATP + Octadecenoate (n-C18:1) → AMP + Cis-octadec-11-enoyl-[acyl-carrier protein] (n-C18:1) + Diphosphate | cytosol | - | WP_084701072.1 | -
Acyl-[acyl-carrier-protein] synthetase  (n-C18:0) | Acyl carrier protein + ATP + Octadecanoate (n-C18:0) → AMP + Octadecanoyl-ACP (n-C18:0ACP) + Diphosphate | cytosol | 6.2.1.20 | WP_084701072.1 | -
Acyl-[acyl-carrier-protein] synthetase  (n-C12:0) | Acyl carrier protein + ATP + Dodecanoate (n-C12:0) → AMP + Dodecanoyl-ACP (n-C12:0ACP) + Diphosphate | cytosol | 6.2.1. | WP_084701072.1 | -
Acyl-[acyl-carrier-protein] synthetase  (n-C10:0) | Acyl carrier protein + ATP + Decanoate (n-C10:0) → AMP + Decanoyl-ACP (n-C10:0ACP) + Diphosphate | cytosol | 6.2.1.20 | WP_084701072.1 | -
Acyl-[acyl-carrier-protein] synthetase  (n-C8:0) | Acyl carrier protein + ATP + Octanoate (n-C8:0) → AMP + Octanoyl-ACP (n-C8:0ACP) + Diphosphate | cytosol | 6.2.1. | WP_084701072.1 | -
Trans-2-decenoyl-ACP isomerase | Trans-Dec-2-enoyl-[acyl-carrier protein] ⇌ Cis-dec-3-enoyl-[acyl-carrier protein] (n-C10:1) | cytosol | - | - | -
3-oxoacyl-[acyl-carrier-protein] synthase (n-C12:1) | Cis-dec-3-enoyl-[acyl-carrier protein] (n-C10:1) + H+ + Malonyl-[acyl-carrier protein] → 3-oxo-cis-dodec-5-enoyl-[acyl-carrier protein] + Acyl carrier protein + CO2 | cytosol | 2.3.1.41 | WP_035849847.1 | -
3-oxoacyl-[acyl-carrier-protein] reductase (n-C12:1) | 3-oxo-cis-dodec-5-enoyl-[acyl-carrier protein] + H+ + NADPH → (R)-3-hydroxy-cis-dodec-5-enoyl-[acyl-carrier protein] + NADP+ | cytosol | 1.1.1.100 | WP_035851031.1 or WP_035857515.1 or WP_035857639.1 or WP_035860925.1 or WP_035866106.1 or WP_035867225.1 | -
3-hydroxyacyl-[acyl-carrier-protein] dehydratase (n-C12:1) | (R)-3-hydroxy-cis-dodec-5-enoyl-[acyl-carrier protein] → H2O + Trans-3-cis-5-dodecenoyl-[acyl-carrier protein] | cytosol | 4.2.1.61 | - | -
Enoyl-[acyl-carrier-protein] reductase (NADH) (n-C12:1) | H+ + NADH + Trans-3-cis-5-dodecenoyl-[acyl-carrier protein] → Cis-dodec-5-enoyl-[acyl-carrier protein] (n-C12:1) + NAD+ | cytosol | 1.3.1.9 | WP_035852960.1 | -
3-oxoacyl-[acyl-carrier-protein] synthase (n-C14:1) | Cis-dodec-5-enoyl-[acyl-carrier protein] (n-C12:1) + H+ + Malonyl-[acyl-carrier protein] → 3-oxo-cis-myristol-7-eoyl-[acyl-carrier protein] + Acyl carrier protein + CO2 | cytosol | 2.3.1.41 | WP_035849847.1 | -
3-oxoacyl-[acyl-carrier-protein] reductase (n-C14:1) | 3-oxo-cis-myristol-7-eoyl-[acyl-carrier protein] + H+ + NADPH → (R)-3-hydroxy-cis-myristol-7-eoyl-[acyl-carrier protein] + NADP+ | cytosol | 1.1.1.100 | WP_035851031.1 or WP_035857515.1 or WP_035857639.1 or WP_035860925.1 or WP_035866106.1 or WP_035867225.1 | -
3-hydroxyacyl-[acyl-carrier-protein] dehydratase (n-C14:1) | (R)-3-hydroxy-cis-myristol-7-eoyl-[acyl-carrier protein] → H2O + Trans-3-cis-7-myristoleoyl-[acyl-carrier protein] | cytosol | 4.2.1.61 | - | -
Enoyl-[acyl-carrier-protein] reductase (NADH) (n-C14:1) | H+ + NADH + Trans-3-cis-7-myristoleoyl-[acyl-carrier protein] → NAD+ + Cis-tetradec-7-enoyl-[acyl-carrier protein] (n-C14:1) | cytosol | 1.3.1.9 | WP_035852960.1 | -
D-alanine-D-alanine ligase (reversible) | 2 D-Alanine + ATP ⇌ ADP + D-Alanyl-D-alanine + H+ + Phosphate | cytosol | 6.3.2.4 | WP_035857153.1 or WP_035859705.1 or WP_084701956.1 | -
UDP-N-acetylmuramoyl-L-alanyl-D-glutamyl-meso-2,6-diaminopimeloyl-D-alanyl-D-alanine synthetase | D-Alanyl-D-alanine + ATP + UDP-N-acetylmuramoyl-L-alanyl-D-gamma-glutamyl-meso-2,6-diaminopimelate → ADP + H+ + Phosphate + UDP-N-acetylmuramoyl-L-alanyl-D-glutamyl-meso-2,6-diaminopimeloyl-D-alanyl-D-alanine | cytosol | 6.3.2.10 | WP_035857066.1 | -
Phospho-N-acetylmuramoyl-pentapeptide-transferase (meso-2,6-diaminopimelate) | Undecaprenyl phosphate + UDP-N-acetylmuramoyl-L-alanyl-D-glutamyl-meso-2,6-diaminopimeloyl-D-alanyl-D-alanine → Undecaprenyl-diphospho-N-acetylmuramoyl-L-alanyl-D-glutamyl-meso-2,6-diaminopimeloyl-D-alanyl-D-alanine + UMP | cytosol | 2.7.8.13 | WP_035857065.1 | -
UDP-N-acetylglucosamine-N-acetylmuramyl-(pentapeptide)pyrophosphoryl-undecaprenol N-acetylglucosamine transferase | UDP-N-acetyl-D-glucosamine + Undecaprenyl-diphospho-N-acetylmuramoyl-L-alanyl-D-glutamyl-meso-2,6-diaminopimeloyl-D-alanyl-D-alanine → H+ + Undecaprenyl-diphospho-N-acetylmuramoyl-(N-acetylglucosamine)-L-ala-D-glu-meso-2,6-diaminopimeloyl-D-ala-D-ala + UDP | cytosol | 2.4.1.227 | WP_035849487.1 or WP_035857063.1 | -
PBP substrate translocator | Undecaprenyl-diphospho-N-acetylmuramoyl-(N-acetylglucosamine)-L-ala-D-glu-meso-2,6-diaminopimeloyl-D-ala-D-ala [cytosol] ⇌ Undecaprenyl-diphospho-N-acetylmuramoyl-(N-acetylglucosamine)-L-ala-D-glu-meso-2,6-diaminopimeloyl-D-ala-D-ala [extracellular space] | several | - | WP_035856144.1 | -
Murein polymerizing transglycosylase 2 (three linked units) | Two linked disacharide pentapeptide murein units (uncrosslinked, middle of chain) + Undecaprenyl-diphospho-N-acetylmuramoyl-(N-acetylglucosamine)-L-ala-D-glu-meso-2,6-diaminopimeloyl-D-ala-D-ala → H+ + Three linked disacharide pentapeptide murein units (uncrosslinked, middle of chain) + Undecaprenyl diphosphate | extracellular space | - | WP_051569575.1 | -
Murein crosslinking transpeptidase 1A:(A2pm->D-ala) (periplasm) | Three linked disacharide pentapeptide murein units (uncrosslinked, middle of chain) → 2 D-Alanine + Three disacharide linked murein units (pentapeptide crosslinked tetrapeptide (A2pm->D-ala) tetrapeptide corsslinked tetrapeptide (A2pm->D-ala)) (middle of chain) | extracellular space | - | WP_051569575.1 | -
Murein polymerizing transglycosylase | 2 Undecaprenyl-diphospho-N-acetylmuramoyl-(N-acetylglucosamine)-L-ala-D-glu-meso-2,6-diaminopimeloyl-D-ala-D-ala → 2 H+ + Two linked disacharide pentapeptide murein units (uncrosslinked, middle of chain) + 2 Undecaprenyl diphosphate | extracellular space | - | WP_051569575.1 | -
Murein crosslinking transpeptidase 1A:(A2pm->D-ala) (periplasm) | Two linked disacharide pentapeptide murein units (uncrosslinked, middle of chain) → D-Alanine + Two disacharide linked murein units, pentapeptide crosslinked tetrapeptide (A2pm->D-ala) (middle of chain) | extracellular space | - | WP_051569575.1 | -
Murein crosslinking transpeptidase 1B:(A2pm->A2pm) (periplasm) | Two linked disacharide pentapeptide murein units (uncrosslinked, middle of chain) → D-Alanyl-D-alanine + Two disacharide linked murein units, pentapeptide corsslinked tripeptide (A2pm->A2pm) (middle of chain) | extracellular space | - | WP_051569575.1 | -
Fatty-acid-CoA ligase (decanoate transport via vectoral Co-A coupling) | ATP [cytosol] + CoA [cytosol] + Decanoate (n-C10:0) [periplasm] + H+ [periplasm] → AMP [cytosol] + Decanoyl-CoA (n-C10:0CoA) [cytosol] + H+ [cytosol] + Diphosphate [cytosol] | several | - | WP_035851189.1 or WP_035851636.1 or WP_035851659.1 or WP_035852672.1 or WP_035855667.1 or WP_035855681.1 or WP_035856563.1 or WP_051572138.1 | -
Fatty-acid-CoA thioesterase (decanoate) | Decanoyl-CoA (n-C10:0CoA) + H2O → CoA + Decanoate (n-C10:0) + H+ | cytosol | 3.1.2.2 | WP_051570834.1 or WP_084701870.1 | -
Fatty-acid-CoA ligase (dodecanoate transport via vectoral Co-A coupling) | ATP [cytosol] + CoA [cytosol] + Dodecanoate (n-C12:0) [periplasm] + H+ [periplasm] → AMP [cytosol] + Dodecanoyl-CoA (n-C12:0CoA) [cytosol] + H+ [cytosol] + Diphosphate [cytosol] | several | - | WP_035851189.1 or WP_035851636.1 or WP_035851659.1 or WP_035852672.1 or WP_035855667.1 or WP_035855681.1 or WP_035856563.1 or WP_051572138.1 | -
Fatty-acid-CoA thioesterase (dodecanoate) | Dodecanoyl-CoA (n-C12:0CoA) + H2O → CoA + Dodecanoate (n-C12:0) + H+ | cytosol | 3.1.2.2 | WP_051570834.1 or WP_084701870.1 | -
Fatty-acid-CoA ligase (tetradecanoate transport via vectoral Co-A coupling) | ATP [cytosol] + CoA [cytosol] + H+ [periplasm] + Tetradecanoate (n-C14:0) [periplasm] → AMP [cytosol] + H+ [cytosol] + Diphosphate [cytosol] + Tetradecanoyl-CoA (n-C14:0CoA) [cytosol] | several | - | WP_035851189.1 or WP_035851636.1 or WP_035851659.1 or WP_035852672.1 or WP_035855667.1 or WP_035855681.1 or WP_035856563.1 or WP_051572138.1 | -
Fatty-acid-CoA thioesterase (tetradecanoate) | H2O + Tetradecanoyl-CoA (n-C14:0CoA) → CoA + H+ + Tetradecanoate (n-C14:0) | cytosol | 3.1.2.2 | WP_051570834.1 or WP_084701870.1 | -
Fatty-acid-CoA ligase (tetradecenoate transport via vectoral Co-A coupling) | ATP [cytosol] + CoA [cytosol] + H+ [periplasm] + Tetradecenoate (n-C14:1) [periplasm] → AMP [cytosol] + H+ [cytosol] + Diphosphate [cytosol] + Tetradecenoyl-CoA (n-C14:1CoA) [cytosol] | several | - | WP_035851189.1 or WP_035851659.1 or WP_035852672.1 or WP_035855667.1 or WP_035855681.1 or WP_035856563.1 or WP_051572138.1 | -
Fatty-acid-CoA thioesterase (tetradecenoate) | H2O + Tetradecenoyl-CoA (n-C14:1CoA) → CoA + H+ + Tetradecenoate (n-C14:1) | cytosol | - | WP_051570834.1 or WP_084701870.1 | -
Fatty-acid-CoA ligase (hexadecanoate transport via vectoral Co-A coupling) | ATP [cytosol] + CoA [cytosol] + H+ [periplasm] + Hexadecanoate (n-C16:0) [periplasm] → AMP [cytosol] + H+ [cytosol] + Palmitoyl-CoA (n-C16:0CoA) [cytosol] + Diphosphate [cytosol] | several | - | WP_035851189.1 or WP_035851636.1 or WP_035851659.1 or WP_035852672.1 or WP_035855667.1 or WP_035855681.1 or WP_035856563.1 or WP_051572138.1 | -
Fatty-acid-CoA thioesterase (hexadecanoate) | H2O + Palmitoyl-CoA (n-C16:0CoA) → CoA + H+ + Hexadecanoate (n-C16:0) | cytosol | 3.1.2.22 | WP_051570834.1 or WP_084701870.1 | -
Fatty-acid-CoA ligase (hexadecenoate transport via vectoral Co-A coupling) | ATP [cytosol] + CoA [cytosol] + H+ [periplasm] + Hexadecenoate (n-C16:1) [periplasm] → AMP [cytosol] + H+ [cytosol] + Hexadecenoyl-CoA (n-C16:1CoA) [cytosol] + Diphosphate [cytosol] | several | - | WP_035851189.1 or WP_035851659.1 or WP_035852672.1 or WP_035855667.1 or WP_035855681.1 or WP_035856563.1 or WP_051572138.1 | -
Fatty-acid-CoA thioesterase (hexadecenoate) | H2O + Hexadecenoyl-CoA (n-C16:1CoA) → CoA + H+ + Hexadecenoate (n-C16:1) | cytosol | - | WP_051570834.1 or WP_084701870.1 | -
Fatty-acid-CoA ligase (octadecanoate transport via vectoral Co-A coupling) | ATP [cytosol] + CoA [cytosol] + H+ [periplasm] + Octadecanoate (n-C18:0) [periplasm] → AMP [cytosol] + H+ [cytosol] + Diphosphate [cytosol] + Stearoyl-CoA (n-C18:0CoA) [cytosol] | several | - | WP_035851189.1 or WP_035851659.1 or WP_035852672.1 or WP_035855667.1 or WP_035855681.1 or WP_035856563.1 or WP_051572138.1 | -
Fatty-acid-CoA thioesterase (octadecanoate) | H2O + Stearoyl-CoA (n-C18:0CoA) → CoA + H+ + Octadecanoate (n-C18:0) | cytosol | 3.1.2.2 | WP_051570834.1 or WP_084701870.1 | -
Fatty-acid-CoA ligase (octadecenoate transport via vectoral Co-A coupling) | ATP [cytosol] + CoA [cytosol] + H+ [periplasm] + Octadecenoate (n-C18:1) [periplasm] → AMP [cytosol] + H+ [cytosol] + Octadecenoyl-CoA (n-C18:1CoA) [cytosol] + Diphosphate [cytosol] | several | - | WP_035851189.1 or WP_035851659.1 or WP_035852672.1 or WP_035855667.1 or WP_035855681.1 or WP_035856563.1 or WP_051572138.1 | -
Fatty-acid-CoA thioesterase (octadecenoate) | H2O + Octadecenoyl-CoA (n-C18:1CoA) → CoA + H+ + Octadecenoate (n-C18:1) | cytosol | - | WP_051570834.1 or WP_084701870.1 | -
Fatty-acid-CoA ligase (hexanoate transport via vectoral Co-A coupling) | ATP [cytosol] + CoA [cytosol] + H+ [periplasm] + Hexanoate (n-C6:0) [periplasm] → AMP [cytosol] + H+ [cytosol] + Hexanoyl-CoA (n-C6:0CoA) [cytosol] + Diphosphate [cytosol] | several | - | WP_035851189.1 or WP_035851636.1 or WP_035851659.1 or WP_035852672.1 or WP_035855667.1 or WP_035855681.1 or WP_035856563.1 or WP_051572138.1 | -
Fatty-acid-CoA thioesterase (hexanoate) | H2O + Hexanoyl-CoA (n-C6:0CoA) → CoA + H+ + Hexanoate (n-C6:0) | cytosol | - | WP_051570834.1 or WP_084701870.1 | -
Fatty-acid-CoA ligase (octanoate transport via vectoral Co-A coupling) | ATP [cytosol] + CoA [cytosol] + H+ [periplasm] + Octanoate (n-C8:0) [periplasm] → AMP [cytosol] + H+ [cytosol] + Octanoyl-CoA (n-C8:0CoA) [cytosol] + Diphosphate [cytosol] | several | - | WP_035851189.1 or WP_035851636.1 or WP_035851659.1 or WP_035852672.1 or WP_035855667.1 or WP_035855681.1 or WP_035856563.1 or WP_051572138.1 | -
Fatty-acid-CoA thioesterase (octanoate) | H2O + Octanoyl-CoA (n-C8:0CoA) → CoA + H+ + Octanoate (n-C8:0) | cytosol | - | WP_051570834.1 or WP_084701870.1 | -
Glucosamine-1-phosphate N-acetyltransferase | Acetyl-CoA + D-Glucosamine 1-phosphate → N-Acetyl-D-glucosamine 1-phosphate + CoA + H+ | cytosol | 2.3.1.157 | WP_035848693.1 or WP_035849989.1 | -
UDP-N-acetylglucosamine diphosphorylase | N-Acetyl-D-glucosamine 1-phosphate + H+ + UTP → Diphosphate + UDP-N-acetyl-D-glucosamine | cytosol | 2.7.7.23 | WP_035848693.1 or WP_035849989.1 | -
UDP-N-acetylglucosamine 1-carboxyvinyltransferase | Phosphoenolpyruvate + UDP-N-acetyl-D-glucosamine → Phosphate + UDP-N-acetyl-3-O-(1-carboxyvinyl)-D-glucosamine | cytosol | 2.5.1.7 | WP_035857243.1 | -
UDP-N-acetylenolpyruvoylglucosamine reductase | H+ + NADPH + UDP-N-acetyl-3-O-(1-carboxyvinyl)-D-glucosamine → NADP+ + UDP-N-acetylmuramate | cytosol | 1.3.1.98 | WP_084701544.1 | -
UDP-N-acetylmuramoyl-L-alanine synthetase | L-Alanine + ATP + UDP-N-acetylmuramate → ADP + H+ + Phosphate + UDP-N-acetylmuramoyl-L-alanine | cytosol | 6.3.2.8 | WP_035857061.1 | -
UDP-N-acetylmuramoyl-L-alanyl-D-glutamate synthetase | ATP + D-Glutamate + UDP-N-acetylmuramoyl-L-alanine → ADP + H+ + Phosphate + UDP-N-acetylmuramoyl-L-alanyl-D-glutamate | cytosol | 6.3.2.9 | WP_035857064.1 | -
UDP-N-acetylmuramoyl-L-alanyl-D-glutamyl-meso-2,6-diaminopimelate synthetase | Meso-2,6-Diaminoheptanedioate + ATP + UDP-N-acetylmuramoyl-L-alanyl-D-glutamate → ADP + H+ + Phosphate + UDP-N-acetylmuramoyl-L-alanyl-D-gamma-glutamyl-meso-2,6-diaminopimelate | cytosol | 6.3.2.13 | WP_035868590.1 | -
Alpha-D-glucose cytidylyltransferase | CTP + D-Glucose 1-phosphate + H+ ⇌ Diphosphate + CDP-glucose | cytosol | 2.7.7.33 | - | -
CDP glucose 4 6 dehydratase | CDP-glucose → H2O + CDP-4-dehydro-6-deoxy-D-glucose | cytosol | 4.2.1.45 | - | -
CDP 4 dehydro 6 deoxyglucose reductase | H+ + NADH + CDP-4-dehydro-6-deoxy-D-glucose → H2O + NAD+ + CDP-4-dehydro-3-6-dideoxy-D-glucose | cytosol | - | - | -
CDP abequose synthase | H+ + NADH + CDP-4-dehydro-3-6-dideoxy-D-glucose → NAD+ + CDP-abequose | cytosol | - | - | -
Abequosyl transferase | CDP-abequose + Undecaprenyl diphosphate galactose-rhamnose-mannose → CDP + H+ + Undecaprenyl diphosphate galactose-rhamnose-mannose-abequose | cytosol | - | - | -
O-antigen Acetyl-Transferase | Acetyl-CoA + Undecaprenyl diphosphate galactose-rhamnose-mannose-abequose → CoA + Undecaprenyl diphosphate galactose-rhamnose-mannose-abequose-acetyl | cytosol | - | - | -
Glucose-1-phosphate thymidylyltransferase | DTTP + D-Glucose 1-phosphate + H+ → DTDPglucose + Diphosphate | cytosol | 2.7.7.24 | WP_035856332.1 or WP_035856997.1 | -
DTDPglucose 4,6-dehydratase | DTDPglucose → DTDP-4-dehydro-6-deoxy-D-glucose + H2O | cytosol | 4.2.1.46 | WP_035856333.1 or WP_035857382.1 | -
DTDP-4-dehydrorhamnose 3,5-epimerase | DTDP-4-dehydro-6-deoxy-D-glucose → DTDP-4-dehydro-6-deoxy-L-mannose | cytosol | 5.1.3.13 | WP_035856329.1 | -
DTDP-4-dehydrorhamnose reductase | DTDP-4-dehydro-6-deoxy-L-mannose + H+ + NADPH → DTDP-L-rhamnose + NADP+ | cytosol | 1.1.1.133 | WP_035851327.1 or WP_035856335.1 | -
Rhamnosyl transferase | DTDP-L-rhamnose + Undecaprenyl diphosphate galactose → DTDP + H+ + Undecaprenyl diphosphate galactose-rhamnose | cytosol | - | - | -
Mannosyl transferase | GDP-D-mannose + Undecaprenyl diphosphate galactose-rhamnose → GDP + H+ + Undecaprenyl diphosphate galactose-rhamnose-mannose | cytosol | - | - | -
UTP-glucose-1-phosphate uridylyltransferase (irreversible) | D-Glucose 1-phosphate + H+ + UTP → Diphosphate + UDPglucose | cytosol | 2.7.7.9 | WP_035848665.1 | -
UDPglucose 6-dehydrogenase | H2O + 2 NAD+ + UDPglucose → 3 H+ + 2 NADH + UDP-D-glucuronate | cytosol | 1.1.1.22 | WP_035869244.1 | -
Glutamine-fructose-6-phosphate transaminase | D-Fructose 6-phosphate + L-Glutamine → D-Glucosamine 6-phosphate + L-Glutamate | cytosol | 2.6.1.16 | WP_035856771.1 or WP_035857785.1 | -
Phosphoglucosamine mutase | D-Glucosamine 1-phosphate ⇌ D-Glucosamine 6-phosphate | cytosol | 5.4.2.10 | - | -
Glutamate racemase | D-Glutamate ⇌ L-Glutamate | cytosol | 5.1.1.3 | WP_035848917.1 | -
Myo-inositol 1-phosphatase | H2O + 1D-myo-Inositol 1-phosphate → Myo-Inositol + Phosphate | cytosol | 3.1.3.25 | WP_035856869.1 or WP_035856891.1 | -
Undecaprenyl-diphosphatase | H2O + Undecaprenyl diphosphate → H+ + Phosphate + Undecaprenyl phosphate | cytosol | - | WP_035856273.1 | -
Undecaprenol-phosphate galactosephosphotransferase | 2 H+ + Undecaprenyl phosphate + UDPgalactose → UMP + Undecaprenyl diphosphate galactose | cytosol | - | - | -
GDP-mannose mannosyl hydrolase | GDP-D-mannose + H2O → GDP + H+ + D-Mannose | cytosol | - | - | -
GDP-mannose phyrophosphatase | GDP-D-mannose + H2O → GMP + 2 H+ + D-Mannose 1-phosphate | cytosol | 3.6.1.21 | WP_035856180.1 | -
Mannose-1-phosphate guanylyltransferase (GDP) | GDP + H+ + D-Mannose 1-phosphate → GDP-D-mannose + Phosphate | cytosol | 2.7.7.22 | WP_035857747.1 | -

Genes: WP_035851031.1, WP_035857515.1, WP_035857639.1, WP_035860925.1, WP_035866106.1, WP_035867225.1, WP_035849847.1, WP_084701072.1, WP_035857153.1, WP_035859705.1, WP_084701956.1, WP_035852960.1, WP_051570834.1, WP_084701870.1, WP_035851189.1, WP_035851636.1, WP_035851659.1, WP_035852672.1, WP_035855667.1, WP_035855681.1, WP_035856563.1, WP_051572138.1, WP_035848693.1, WP_035849989.1, WP_035856332.1, WP_035856997.1, WP_035848665.1, WP_035856180.1, WP_035856771.1, WP_035857785.1, WP_035848917.1, WP_035857747.1, WP_051569575.1, WP_035856869.1, WP_035856891.1, WP_035857065.1, WP_035856329.1, WP_035851327.1, WP_035856335.1, WP_035856333.1, WP_035857382.1, WP_035868590.1, WP_035856144.1, WP_035857243.1, WP_035849487.1, WP_035857063.1, WP_035857064.1, WP_035857061.1, WP_084701544.1, WP_035856273.1, WP_035869244.1, WP_035857066.1